Pathway: Hormone signaling - Pleuronectes platessa (European plaice)
KEGG pathway pplt04081
Organism: Pleuronectes platessa (European plaice) (Eukaryotes > Animals > Fishes > other Teleostei)
Projected from a reference pathway through KEGG orthologs, so not all of it need apply to this organism.
Class: Environmental Information Processing > Signaling molecules and interaction

Interactions and regulation (reference wiring, genes placed by orthology):
* trh activates trhr2 group (trhr2, trhra, trhrb, 128442708 [TRHR]).
* trhr2 group activates gna14a group (gna14a, gnb1a, gnb1b, gnb2, gnb5a, gnb5b, gng7, gng8, gng10, gng12b, gng12a, gng13b, gngt1, gngt2b, 128437922 [GNAQ], 128451488 [GNA11], 128450635 [GNG2], 128453609 [GNG4], 128447738 [GNG5], 128455284 [GNG5], si:dkey-204f11.64, si:ch211-286b5.5, 128458868 [GNG12], 128436713 [GNG13]).
* gna14a group activates plcb3 group (plcb3, plcb2, plcb1l, 128453505 [PLCB], 128460020 [PLCB]).
* nppa activates npr1a/128449985 [NPR1] and npr3.
* npr1a/128449985 [NPR1] activates 3',5'-Cyclic GMP.
* 3',5'-Cyclic GMP activates prkg2 group (prkg2, prkg3, 128426676 [PRKG1], 128453617 [PRKG1], 128453603 [PRKG2]).
* npr3 activates gnai1 group (gnai1, gnao1a, gnao1b, gnb1a, gnb1b, gnb2, gnb5a, gnb5b, gng7, gng8, gng10, gng12b, gng12a, gng13b, gngt1, gngt2b, 128447317 [GNAI], 128448062 [GNAI], 128450635 [GNG2], 128453609 [GNG4], 128447738 [GNG5], 128455284 [GNG5], si:dkey-204f11.64, si:ch211-286b5.5, 128458868 [GNG12], 128436713 [GNG13]).
* gnai1 group inhibits adcy1a group (adcy1a, adcy2a, adcy2b, adcy3a, adcy5, adcy7, adcy8, adcy9a, 128448351 [ADCY1], 128460180 [ADCY3], 128442375 [ADCY6], 128442933 [ADCY6], si:dkey-206f10.1, 128458945 [ADCY9]).
* adcy1a group activates 3',5'-Cyclic AMP.
* 3',5'-Cyclic AMP activates prkacab group (prkacab, prkacba, prkacbb, prkacaa).
* Urodilatin activates npr3 and npr1a/128449985 [NPR1].
* ghrh activates ghrhrl.
* ghrhrl activates gnas group (gnas, gnb1a, gnb1b, gnb2, gnb5a, gnb5b, gng7, gng8, gng10, gng12b, gng12a, gng13b, gngt1, gngt2b, 128452962 [GNAS], 128450635 [GNG2], 128453609 [GNG4], 128447738 [GNG5], 128455284 [GNG5], si:dkey-204f11.64, si:ch211-286b5.5, 128458868 [GNG12], 128436713 [GNG13]).
* gnas group activates adcy1a group.
* sst5/sst1.1/sst1.2 activates sstr3a/128436681 [SSTR3].
* sstr3a/128436681 [SSTR3] activates gnai1 group.
* gnrh3/gnrh2 activates 128438533 [GNRHR]/128449124 [GNRHR]/128462125 [GNRHR].
* 128438533 [GNRHR]/128449124 [GNRHR]/128462125 [GNRHR] activates gna14a group and gnas group.
* crhb group (crhb, ucn1, ucn3l, 128454983 [CRH], 128425728 [UCN2_3]) activates crhr2/128427386 [CRHR1].
* crhr2/128427386 [CRHR1] activates gna14a group, gnai1 group and gnas group.
* nppcl2 group (nppcl2, nppal, nppc, nppcl) activates 128424889 [NPR2]/128430574 [NPR2]/128448010 [NPR2] and npr3.
* 128424889 [NPR2]/128430574 [NPR2]/128448010 [NPR2] activates 3',5'-Cyclic GMP.
* L-Noradrenaline/L-Adrenaline activates adra1ab group (adra1ab, adra1aa, adra1d, 128457291 [ADRA1B]), adra2a group (adra2a, adra2b, adra2c, adra2db, 128453577 [ADRA2A], 128425013 [ADRA2B], 128430368 [ADRA2C], 128437198 [ADRA2C]) and adrb1 group (adrb1, adrb2a, adrb3a, 128457503 [ADRB2]).
* adrb1 group activates gnas group and gnai1 group.
* adra2a group activates gnai1 group.
* adra1ab group activates gna14a group.
* hcrt activates hcrtr2.
* hcrtr2 activates gna14a group and gnas group.
* prlh2 activates prlhr2a group (prlhr2a, prlh2r, 128425237 [PRLHR], si:dkey-202l22.3).
* prlhr2a group activates gna14a group and gnai1 group.
* agt activates agtr1b and agtr2.
* agtr2 activates gnai1 group.
* gnai1 group activates nos1.
* agtr1b activates gna14a group.
* hamp/128448951 [HAMP] inhibits slc40a1/si:ch211-254p10.2.
* Dopamine activates drd1a group (drd1a, drd1b, drd5a, 128436769 [DRD1], 128453060 [DRD5]), drd2a group (drd2a, drd2l, drd3, drd4b, drd4a, 128441938 [DRD2]) and the complex of drd1a/drd1b/128436769 [DRD1] + drd2a/drd2l/128441938 [DRD2].
* drd2a group activates gnai1 group.
* drd1a group activates gnas group.
* drd1a/drd1b/128436769 [DRD1] activates gna14a group.
* drd1a/drd1b/128436769 [DRD1] binds drd2a/drd2l/128441938 [DRD2].
* pmchl activates mchr1a/mchr2b.
* mchr1a/mchr2b activates gna14a group and gnai1 group.
* 128438713 [OXT] activates oxtrb/oxtra.
* oxtrb/oxtra activates gna14a group.
* avp activates 128428667 [AVPR1A] and avpr2aa group (avpr2aa, avpr2b.1, 128425341 [AVPR2], 128441815 [AVPR2]).
* avpr2aa group activates gna14a group.
* 128428667 [AVPR1A] activates gnas group.
* igf1/igf2b/128442789 [IGF1] activates igf1ra/128444947 [IGF1R].
* igf1ra/128444947 [IGF1R] activates irs4b group (irs4b, irs2b, si:ch73-335l21.1, si:ch211-284e13.4).
* irs4b group activates pik3cb group (pik3cb, pik3cd, pik3r3b, pik3r2, pik3r1, zgc:158659, 128447885 [PIK3CA_B_D], 128454486 [PIK3CA_B_D], 128438364 [PIK3R1_2_3], 128448214 [PIK3R1_2_3], 128454882 [PIK3R1_2_3]).
* ins/128446204 [INS] activates insrb/insra.
* insrb/insra activates irs4b group.
* gcgb/128431283 [GCG] activates gcgrb/gcgra/128427284 [GCGR].
* gcgrb/gcgra/128427284 [GCGR] activates gnas group and gna14a group.
* pdyn activates oprd1b group (oprd1b, oprd1a, oprk1, oprm1, oprl1, 128425823 [OPRK1]).
* oprd1b group activates gna14a group and gnai1 group.
* fshb group (fshb, tshba, cga, 128441944 [TSHB]) activates tshr/128424776 [TSHR].
* tshr/128424776 [TSHR] activates gnas group and gna14a group.
* smtla/gh1 activates ghrb/ghra/128431317 [GHR].
* ghrb/ghra/128431317 [GHR] activates jak2a/jak2b.
* jak2a/jak2b activates stat5a/128426633 [STAT5B].
* beta-Endorphin activates oprd1b group.
* 128429069 [IAPP] activates calcr/ramp2.
* calcr/ramp2 activates gnas group.
* epoa activates epor.
* epor activates jak2a/jak2b.
* cga activates fshr.
* fshr activates gnas group.
* 3',5'-Cyclic AMP activates rapgef3/rapgef4a/128454606 [RAPGEF4].
* lhb/cga activates lhcgr.
* lhcgr activates gnas group and gna14a group.
* alpha-Melanotropin/beta-Melanotropin/gamma-Melanotropin activates mc2r/mc4r.
* mc2r/mc4r activates gnas group, gnai1 group and gna14a group.
* Corticotropin activates mc2r/mc4r.
* gucy2cb/gucy2ca activates 3',5'-Cyclic GMP.
* gna12a group (gna12a, gna13b, gnb1a, gnb1b, gnb2, gnb5a, gnb5b, gng7, gng8, gng10, gng12b, gng12a, gng13b, gngt1, gngt2b, 128426825 [GNA13], 128450635 [GNG2], 128453609 [GNG4], 128447738 [GNG5], 128455284 [GNG5], si:dkey-204f11.64, si:ch211-286b5.5, 128458868 [GNG12], 128436713 [GNG13]) activates 128442000 [RHOA]/128442343 [RHOA].
* 128459261 [PRL] activates prlra.
* prlra activates jak2a/jak2b.
* jak2a/jak2b activates stat3/stat5a/128426633 [STAT5B].
* Triiodothyronine activates thrb/128459064 [THRA].
* vip activates vipr1b group (vipr1b, ghrhr2, ghrhrb, 128454615 [VIPR1], 128455068 [VIPR1]).
* vipr1b group activates gnas group, gnai1 group and gna14a group.
* Triiodothyronine activates itgav/128426351 [ITGB3].
* itgav/128426351 [ITGB3] activates plcb3 group and src/128448975 [SRC].
* Thyroxine activates itgav/128426351 [ITGB3].
* Calcitonin gene-related peptide 1/Calcitonin gene-related peptide 2 activates calcr.
* calcr activates gnas group, gnai1 group and gna14a group.
* Estradiol-17beta activates esr1/esr2b/esr2a and gper1/128426308 [GPER1].
* gper1/128426308 [GPER1] activates gnas group.
* esr1/esr2b/esr2a activates src/128448975 [SRC].
* src/128448975 [SRC] activates pik3cb group.
* smad1/smad5/smad9 activates smad4a group (smad4a, smad4b, smad10a, 128448869 [SMAD4]).
* pth3r/pth1r activates gna14a group and gnas group.
* 128429018 [LEP] activates lepr.
* lepr activates jak2a/jak2b.
* thpo activates mpl.
* mpl activates jak2a/jak2b.
* adipor1a/128429187 [ADIPOR] activates appl1.
* appl1 activates stk11.

Genes:
* zgc:158659 (128430378): phosphatidylinositol 4,5-bisphosphate 3-kinase catalytic subunit alpha isoform [K00922; EC 2.7.1.153]
* pik3cb (128439845): phosphatidylinositol 4,5-bisphosphate 3-kinase catalytic subunit beta isoform [K00922; EC 2.7.1.153]
* pik3cd (128442970): phosphatidylinositol 4,5-bisphosphate 3-kinase catalytic subunit delta isoform isoform X1 [K00922; EC 2.7.1.153]
* 128447885: phosphatidylinositol 4,5-bisphosphate 3-kinase catalytic subunit alpha isoform [K00922; EC 2.7.1.153]
* 128454486: phosphatidylinositol 4,5-bisphosphate 3-kinase catalytic subunit alpha isoform [K00922; EC 2.7.1.153]
* dio1 (128447844): type I iodothyronine deiodinase [K01562; EC 1.21.99.4]
* 128438364: phosphoinositide-3-kinase regulatory subunit alpha/beta/delta [K02649]
* 128448214: phosphoinositide-3-kinase regulatory subunit alpha/beta/delta [K02649]
* pik3r3b (128448269): phosphoinositide-3-kinase regulatory subunit alpha/beta/delta [K02649]
* 128454882: phosphoinositide-3-kinase regulatory subunit alpha/beta/delta [K02649]
* pik3r2 (128455193): phosphoinositide-3-kinase regulatory subunit alpha/beta/delta [K02649]
* pik3r1 (128462281): phosphoinositide-3-kinase regulatory subunit alpha/beta/delta [K02649]
* adra1ab (128425004): adrenergic receptor alpha-1A [K04135]
* adra1aa (128438720): adrenergic receptor alpha-1A [K04135]
* 128457291: alpha-1A adrenergic receptor [K04136]
* adra1d (128436799): adrenergic receptor alpha-1D [K04137]
* adra2a (128436671): adrenergic receptor alpha-2A [K04138]
* 128453577: adrenergic receptor alpha-2A [K04138]
* 128425013: adrenergic receptor alpha-2B [K04139]
* adra2b (128438601): adrenergic receptor alpha-2B [K04139]
* 128430368: adrenergic receptor alpha-2C [K04140]
* adra2c (128437097): adrenergic receptor alpha-2C [K04140]
* 128437198: adrenergic receptor alpha-2C [K04140]
* adra2db (128446522): adrenergic receptor alpha-2C [K04140]
* adrb1 (128427201): adrenergic receptor beta-1 [K04141]
* adrb2a (128446096): adrenergic receptor beta-2 [K04142]
* 128457503: adrenergic receptor beta-2 [K04142]
* adrb3a (128437704): adrenergic receptor beta-3 [K04143]
* 128436769: dopamine receptor D1 [K04144]
* drd1a (128446364): dopamine receptor D1 [K04144]
* drd1b (128457596): dopamine receptor D1 [K04144]
* drd2a (128440204): dopamine receptor D2 [K04145]
* 128441938: dopamine receptor D2 [K04145]
* drd2l (128449213): dopamine receptor D2 [K04145]
* drd3 (128425812): dopamine receptor D3 [K04146]
* drd4b (128437046): dopamine receptor D4 [K04147]
* drd4a (128444660): dopamine receptor D4 [K04147]
* agtr1b (128425722): angiotensin II receptor type 1 [K04166]
* agtr2 (128445885): angiotensin II receptor type 2 [K04167]
* mc2r (128449725): melanocortin 2 receptor [K04200]
* mc4r (128425804): melanocortin 4 receptor [K04202]
* oprd1b (128449602): delta-type opioid receptor [K04213]
* oprd1a (128461833): delta-type opioid receptor [K04213]
* 128425823: kappa-type opioid receptor [K04214]
* oprk1 (128454771): kappa-type opioid receptor [K04214]
* oprm1 (128453847): mu-type opioid receptor [K04215]
* oprl1 (128443092): nociceptin receptor [K04216]
* 128436681: somatostatin receptor 3 [K04219]
* sstr3a (128457944): somatostatin receptor 3 [K04219]
* 128428667: arginine vasopressin receptor 1A [K04226]
* 128425341: arginine vasopressin receptor 2 [K04228]
* 128441815: arginine vasopressin receptor 2 [K04228]
* avpr2aa (128442976): arginine vasopressin receptor 2 [K04228]
* avpr2b.1 (128460619): arginine vasopressin receptor 2 [K04228]
* oxtrb (128424886): oxytocin receptor [K04229]
* oxtra (128425141): oxytocin receptor [K04229]
* hcrtr2 (128453200): hypocretin (orexin) receptor 2 [K04239]
* 128426308: G-protein coupled estrogen receptor 1 [K04246]
* gper1 (128458969): G-protein coupled estrogen receptor 1 [K04246]
* fshr (128426433): follicle stimulating hormone receptor [K04247]
* lhcgr (128453312): lutropin-choriogonadotropic hormone receptor [K04248]
* 128424776: thyrotropin receptor [K04249]
* tshr (128460623): thyrotropin receptor [K04249]
* 128438533: putative gonadotropin-releasing hormone II receptor [K04280]
* 128449124: gonadotropin-releasing hormone II receptor [K04280]
* 128462125: gonadotropin-releasing hormone II receptor [K04280]
* 128442708: thyrotropin-releasing hormone receptor [K04282]
* trhr2 (128444055): thyrotropin-releasing hormone receptor [K04282]
* trhra (128449581): thyrotropin-releasing hormone receptor [K04282]
* trhrb (128461913): thyrotropin-releasing hormone receptor [K04282]
* 128425237: prolactin releasing hormone receptor [K04314]
* prlhr2a (128438868): prolactin releasing hormone receptor [K04314]
* si:dkey-202l22.3 (128440006): prolactin releasing hormone receptor [K04314]
* prlh2r (128451184): prolactin releasing hormone receptor [K04314]
* mchr1a (128437274): melanin-concentrating hormone receptor 1 [K04320]
* prkacab (128431044): cAMP-dependent protein kinase catalytic subunit alpha [K04345; EC 2.7.11.11]
* prkacba (128448244): protein kinase, cAMP-dependent, catalytic, beta a isoform X1 [K04345; EC 2.7.11.11]
* prkacbb (128454642): protein kinase, cAMP-dependent, catalytic, beta b [K04345; EC 2.7.11.11]
* prkacaa (128458145): protein kinase, cAMP-dependent, catalytic, alpha, genome duplicate a isoform X1 [K04345; EC 2.7.11.11]
* gna12a (128435359): guanine nucleotide-binding protein subunit alpha-12 [K04346]
* gng12b (128448445): guanine nucleotide-binding protein G(I)/G(S)/G(O) subunit gamma-12 [K04347]
* gng12a (128454539): guanine nucleotide-binding protein G(I)/G(S)/G(O) subunit gamma-12 [K04347]
* 128458868: guanine nucleotide-binding protein G(I)/G(S)/G(O) subunit gamma-12 [K04347]
* 128454606: Rap guanine nucleotide exchange factor 4 [K04351]
* rapgef4a (128456339): Rap guanine nucleotide exchange factor 4 [K04351]
* jak2a (128424582): tyrosine-protein kinase JAK2a [K04447; EC 2.7.10.2]
* jak2b (128438369): tyrosine-protein kinase JAK2 [K04447; EC 2.7.10.2]
* smad4a (128424863): mothers against decapentaplegic homolog 4 [K04501]
* smad4b (128438775): mothers against decapentaplegic homolog 4 [K04501]
* 128448869: mothers against decapentaplegic homolog 4 [K04501]
* smad10a (128461480): mothers against decapentaplegic homolog 4 [K04501]
* 128442000: rho-related GTP-binding protein RhoA-C [K04513]
* 128442343: rho-related GTP-binding protein RhoA-D [K04513]
* 128446204: insulin [K04526]
* ins (128456805): insulin [K04526]
* insrb (128447820): insulin receptor b [K04527; EC 2.7.10.1]
* insra (128454074): insulin receptor a [K04527; EC 2.7.10.1]
* gnao1a (128444943): guanine nucleotide-binding protein G(o) subunit alpha [K04534]
* gnao1b (128445919): guanine nucleotide-binding protein G(o) subunit alpha [K04534]
* gnb1a (128442102): guanine nucleotide-binding protein G(I)/G(S)/G(T) subunit beta-1 [K04536]
* gnb1b (128447838): guanine nucleotide-binding protein G(I)/G(S)/G(T) subunit beta-1 [K04536]
* gnb2 (128456853): guanine nucleotide-binding protein G(I)/G(S)/G(T) subunit beta-2 [K04537]
* gnb5a (128444447): guanine nucleotide-binding protein subunit beta-5 [K04539]
* gnb5b (128444816): guanine nucleotide-binding protein subunit beta-5 [K04539]
* 128453609: guanine nucleotide-binding protein G(I)/G(S)/G(O) subunit gamma-4 [K04541]
* 128447738: guanine nucleotide-binding protein G(I)/G(S)/G(O) subunit gamma-5 [K04542]
* 128455284: guanine nucleotide-binding protein G(I)/G(S)/G(O) subunit gamma-5 [K04542]
* si:dkey-204f11.64 (128458469): guanine nucleotide-binding protein G(I)/G(S)/G(O) subunit gamma-5 [K04542]
* gng7 (128450837): guanine nucleotide-binding protein G(I)/G(S)/G(O) subunit gamma-7 [K04543]
* gng8 (128457149): guanine nucleotide-binding protein G(I)/G(S)/G(O) subunit gamma-8 [K04544]
* gng10 (128425042): guanine nucleotide-binding protein G(I)/G(S)/G(O) subunit gamma-10 [K04545]
* si:ch211-286b5.5 (128436824): guanine nucleotide-binding protein G(I)/G(S)/G(O) subunit gamma-10 [K04545]
* 128436713: guanine nucleotide-binding protein G(I)/G(S)/G(O) subunit gamma-13 [K04547]
* gng13b (128458010): guanine nucleotide-binding protein G(I)/G(S)/G(O) subunit gamma-13 [K04547]
* gngt1 (128461920): guanine nucleotide-binding protein G(T) subunit gamma-T1 [K04548]
* gngt2b (128426669): guanine nucleotide-binding protein G(I)/G(S)/G(O) subunit gamma-T2 [K04549]
* calcr (128462207): calcitonin receptor [K04576]
* 128427386: corticotropin releasing hormone receptor 1 [K04578]
* crhr2 (128454785): corticotropin releasing hormone receptor 2 [K04579]
* 128427284: glucagon receptor [K04583]
* gcgrb (128437211): glucagon receptor [K04583]
* gcgra (128458921): glucagon receptor [K04583]
* ghrhrl (128448611): growth hormone releasing hormone receptor [K04584]
* pth3r (128426948): parathyroid hormone receptor 1 [K04585]
* pth1r (128455316): parathyroid hormone receptor 1 [K04585]
* vipr1b (128425718): vasoactive intestinal peptide receptor 1 [K04589]
* ghrhr2 (128427219): vasoactive intestinal peptide receptor 1 [K04589]
* ghrhrb (128448727): vasoactive intestinal peptide receptor 1 [K04589]
* 128454615: vasoactive intestinal peptide receptor 1 [K04589]
* 128455068: vasoactive intestinal peptide receptor 1 [K04589]
* gnai1 (128428476): guanine nucleotide-binding protein G(i) subunit alpha-1 [K04630]
* 128447317: guanine nucleotide-binding protein G(i) subunit alpha-2 [K04630]
* 128448062: guanine nucleotide-binding protein G(i) subunit alpha-2 [K04630]
* gnas (128441762): guanine nucleotide-binding protein G(s) subunit alpha [K04632]
* 128452962: guanine nucleotide-binding protein G(s) subunit alpha [K04632]
* 128437922: guanine nucleotide-binding protein G(q) subunit alpha [K04634]
* 128451488: guanine nucleotide-binding protein subunit alpha-11 [K04635]
* gna14a (128437924): guanine nucleotide-binding protein subunit alpha-14 [K04636]
* 128426825: guanine nucleotide-binding protein subunit alpha-13 [K04639]
* gna13b (128458016): guanine nucleotide-binding protein subunit alpha-13 [K04639]
* amh (128447967): anti-mullerian hormone [K04665]
* 128453336: bone morphogenetic protein receptor type-1A [K04673; EC 2.7.11.30]
* acvr1l (128450835): activin receptor type-1 [K04675; EC 2.7.11.30]
* 128456084: activin receptor type-1 [K04675; EC 2.7.11.30]
* smad1 (128437176): mothers against decapentaplegic homolog 1 [K04676]
* stat3 (128458887): signal transducer and activator of transcription 3 [K04692]
* mchr2b (128446410): melanin-concentrating hormone receptor 2 [K05054]
* lepr (128447879): leptin receptor [K05062]
* epor (128458135): erythropoietin receptor [K05079]
* ghrb (128425170): growth hormone receptor [K05080]
* 128431317: growth hormone receptor [K05080]
* ghra (128437799): growth hormone receptor [K05080]
* prlra (128425006): prolactin receptor [K05081]
* mpl (128448564): thrombopoietin receptor [K05082]
* igf1ra (128444047): LOW QUALITY PROTEIN: insulin-like growth factor 1a receptor [K05087; EC 2.7.10.1]
* 128444947: insulin-like growth factor 1 receptor isoform X1 [K05087; EC 2.7.10.1]
* 128436895: cholecystokinin [K05226]
* ccka (128449643): cholecystokinin [K05226]
* cckb (128461891): cholecystokinin [K05226]
* pmchl (128425098): pro-melanin-concentrating hormone [K05229]
* sst5 (128430416): somatostatin [K05237]
* sst1.1 (128440553): somatostatin [K05237]
* sst1.2 (128440604): somatostatin [K05237]
* avp (128438664): arginine vasopressin [K05242]
* 128438713: oxytocin-neurophysin 1 [K05243]
* hcrt (128458860): hypocretin (orexin) neuropeptide [K05246]
* fshb (128438523): thyrotropin subunit beta [K05251]
* 128441944: thyrotropin subunit beta [K05251]
* tshba (128460146): thyrotropin subunit beta [K05251]
* gnrh3 (128453593): gonadotropin-releasing hormone [K05252]
* gnrh2 (128456631): gonadotropin-releasing hormone [K05252]
* trh (128442836): thyrotropin-releasing hormone [K05253]
* ghrl (128425397): ghrelin [K05254]
* crhb (128425825): corticotropin-releasing hormone [K05256]
* 128454983: corticotropin-releasing hormone [K05256]
* 128425728: urocortin 2/3 [K05257]
* ucn3l (128429056): urocortin 2/3 [K05257]
* 128431283: glucagon [K05259]
* gcgb (128456330): glucagon [K05259]
* ghrh (128446454): growth hormone-releasing hormone [K05260]
* vip (128453127): vasoactive intestinal peptide [K05264]
* 128459010: uncharacterized protein LOC128459010 [K05266]
* prlh2 (128425697): prolactin-releasing peptide [K05269]
* 128429018: leptin [K05424]
* epoa (128429813): erythropoietin [K05437]
* smtla (128440254): growth hormone [K05438]
* gh1 (128458091): growth hormone [K05438]
* 128459261: prolactin [K05439]
* igf1 (128428555): insulin-like growth factor 1 [K05459]
* 128442789: insulin-like growth factor 1 [K05459]
* 128459064: thyroid hormone receptor alpha [K05547]
* src (128442484): proto-oncogene tyrosine-protein kinase Src isoform X1 [K05704; EC 2.7.10.2]
* 128448975: proto-oncogene tyrosine-protein kinase Src [K05704; EC 2.7.10.2]
* drd5a (128425473): dopamine receptor D5 [K05840]
* 128453060: dopamine receptor D5 [K05840]
* plcb3 (128430046): 1-phosphatidylinositol 4,5-bisphosphate phosphodiesterase beta-3 [K05858; EC 3.1.4.11]
* plcb2 (128450883): LOW QUALITY PROTEIN: 1-phosphatidylinositol 4,5-bisphosphate phosphodiesterase beta-2 [K05858; EC 3.1.4.11]
* 128453505: 1-phosphatidylinositol 4,5-bisphosphate phosphodiesterase beta-1 [K05858; EC 3.1.4.11]
* 128460020: 1-phosphatidylinositol 4,5-bisphosphate phosphodiesterase beta-4 [K05858; EC 3.1.4.11]
* plcb1l (128460288): 1-phosphatidylinositol 4,5-bisphosphate phosphodiesterase beta-1 [K05858; EC 3.1.4.11]
* itgav (128455426): integrin alpha V [K06487]
* 128426351: integrin beta-3 [K06493]
* thpo (128455138): thrombopoietin [K06854]
* irs4b (128430135): insulin receptor substrate 2-B [K07187]
* irs2b (128455815): insulin receptor substrate 2 [K07187]
* 128429187: adiponectin receptor [K07297]
* adipor1a (128449679): adiponectin receptor [K07297]
* stk11 (128454978): serine/threonine-protein kinase STK11 [K07298; EC 2.7.11.1]
* 128426676: cGMP-dependent protein kinase 1 [K07376; EC 2.7.11.12]
* 128453617: cGMP-dependent protein kinase 1 isoform X1 [K07376; EC 2.7.11.12]
* 128450635: guanine nucleotide-binding protein G(I)/G(S)/G(O) subunit gamma-2 [K07826]
* rapgef3 (128442196): Rap guanine nucleotide exchange factor 3 [K08014]
* 128429069: islet amyloid polypeptide [K08039]
* 128448351: adenylate cyclase type 1 [K08041; EC 4.6.1.1]
* adcy1a (128455053): adenylate cyclase type 1 [K08041; EC 4.6.1.1]
* adcy2a (128449595): adenylate cyclase type 2 [K08042; EC 4.6.1.1]
* adcy2b (128462106): adenylate cyclase type 2b isoform X1 [K08042; EC 4.6.1.1]
* adcy3a (128449895): adenylate cyclase type 3 [K08043; EC 4.6.1.1]
* 128460180: adenylate cyclase type 3 [K08043; EC 4.6.1.1]
* adcy5 (128455938): adenylate cyclase type 5 [K08045; EC 4.6.1.1]
* 128442375: adenylate cyclase type 6 [K08046; EC 4.6.1.1]
* 128442933: LOW QUALITY PROTEIN: adenylate cyclase type 6-like [K08046; EC 4.6.1.1]
* adcy7 (128441980): adenylate cyclase type 7 isoform X1 [K08047; EC 4.6.1.1]
* adcy8 (128454464): adenylate cyclase type 8 [K08048; EC 4.6.1.1]
* si:dkey-206f10.1 (128459715): adenylate cyclase type 8 [K08048; EC 4.6.1.1]
* adcy9a (128436831): adenylate cyclase type 9 [K08049; EC 4.6.1.1]
* 128458945: adenylate cyclase type 9 [K08049; EC 4.6.1.1]
* slc16a10 (128460100): MFS transporter, MCT family, solute carrier family 16 (monocarboxylic acid transporters), member 10 [K08187]
* thrb (128461628): thyroid hormone receptor beta [K08362]
* ramp2 (128458043): receptor activity modifying protein 2 [K08448]
* lhb (128453483): lutropin subunit beta [K08521]
* cga (128450872): glycoprotein hormones alpha chain [K08522]
* esr1 (128460352): estrogen receptor alpha [K08550]
* esr2b (128450892): estrogen receptor beta [K08551]
* esr2a (128459746): estrogen receptor beta [K08551]
* appl1 (128454721): DCC-interacting protein 13 alpha [K08733]
* 128440027: solute carrier organic anion transporter family member 1C1 [K08747]
* agt (128453401): angiotensinogen [K09821]
* 128426633: signal transducer and activator of transcription 5B [K11224]
* stat5a (128458886): signal transducer and activator of transcription 5B [K11224]
* gucy2cb (128426841): guanylyl cyclase C [K12320; EC 4.6.1.2]
* gucy2ca (128458710): guanylyl cyclase C [K12320; EC 4.6.1.2]
* 128449985: LOW QUALITY PROTEIN: atrial natriuretic peptide receptor 1-like [K12323; EC 4.6.1.2]
* npr1a (128462015): atrial natriuretic peptide receptor 1 [K12323; EC 4.6.1.2]
* 128424889: atrial natriuretic peptide receptor 2 [K12324; EC 4.6.1.2]
* 128430574: atrial natriuretic peptide receptor 1 [K12324; EC 4.6.1.2]
* 128448010: atrial natriuretic peptide receptor 2 isoform X1 [K12324; EC 4.6.1.2]
* npr3 (128438062): atrial natriuretic peptide clearance receptor [K12325]
* nppa (128442309): natriuretic peptide A [K12334]
* nppcl2 (128430504): natriuretic peptide C [K12336]
* nppal (128442310): natriuretic peptide C [K12336]
* nppc (128448688): natriuretic peptide C [K12336]
* nppcl (128449745): natriuretic peptide C [K12336]
* nos1 (128438297): nitric oxide synthase, brain isoform X1 [K13240; EC 1.14.13.39]
* bmpr1bb (128425232): bone morphogenetic protein receptor, type IBb [K13578; EC 2.7.11.30]
* bmpr1ba (128439008): bone morphogenetic protein receptor type-1B [K13578; EC 2.7.11.30]
* igf2b (128444371): insulin-like growth factor 2 [K13769]
* si:ch211-254p10.2 (128449389): solute carrier family 40 (iron-regulated transporter), member 1 [K14685]
* slc40a1 (128456505): solute carrier family 40 (iron-regulated transporter), member 1 [K14685]
* hephl1b (128456577): ferroxidase HEPHL1 isoform X1 [K14735; EC 1.16.3.1]
* pdyn (128442871): proenkephalin B (prodynorphin) [K15840]
* si:ch73-335l21.1 (128430241): insulin receptor substrate 1 [K16172]
* si:ch211-284e13.4 (128457429): insulin receptor substrate 1 [K16172]
* smad5 (128446045): mothers against decapentaplegic homolog 5 [K16790]
* smad9 (128457540): mothers against decapentaplegic homolog 9 [K16791]
* dio2 (128451123): type II iodothyronine deiodinase [K17904; EC 1.21.99.4]
* prkg2 (128438591): cGMP-dependent protein kinase 2 [K19477; EC 2.7.11.12]
* 128453603: cGMP-dependent protein kinase 2 [K19477; EC 2.7.11.12]
* prkg3 (128460151): cGMP-dependent protein kinase 1 [K19477; EC 2.7.11.12]
* 128448951: hepcidin [K23106]
* hamp (128450188): hepcidin-1 [K23106]
* ucn1 (128436472): urocortin [K23142]
